Phospholipid metabolism in Thiomicrospira cyclica ALM1

Class: Lipid metabolism. Proteins placed by automatic annotation (unreviewed entries).

Member: acyl phosphate:glycerol-3-phosphate acyltransferase (EC 2.3.1.275). Genes: plsY (Thicy_1362, F6D9S7)
  an acyl phosphate + sn-glycerol 3-phosphate = a 1-acyl-sn-glycero-3-phosphate + phosphate [RHEA:34075]
Member: phosphate acyltransferase (EC 2.3.1.274). Genes: plsX (Thicy_1146, F6D8R2)
  a fatty acyl-[ACP] + phosphate = an acyl phosphate + holo-[ACP] [RHEA:42292]
